Pathway: Vitamin B6 metabolism - Methanosarcina siciliae C2J
KEGG pathway msj00750
Organism: Methanosarcina siciliae C2J (Prokaryotes > Archaea > Methanobacteriota > Methanosarcina)
Derived from the reference map by orthology, which does not show that the pathway is active here.
Class: Metabolism > Metabolism of cofactors and vitamins

[Reactions]
  2-Oxo-3-hydroxy-4-phosphobutanoate <=> O-Phospho-4-hydroxy-L-threonine. O-Phospho-4-hydroxy-L-threonine + 2-Oxoglutarate <=> 2-Oxo-3-hydroxy-4-phosphobutanoate + L-Glutamate (R05085, EC 2.6.1.52). Catalysed by phosphoserine aminotransferase: MSSAC_2516.
  D-Ribose 5-phosphate + D-Glyceraldehyde 3-phosphate + L-Glutamine => Pyridoxal phosphate. D-Ribose 5-phosphate + D-Glyceraldehyde 3-phosphate + L-Glutamine <=> Pyridoxal phosphate + L-Glutamate + 3 H2O + Orthophosphate (R10089, EC 4.3.3.6). Catalysed by pyridoxal 5'-phosphate synthase pdxS subunit: MSSAC_2322; pyridoxal 5'-phosphate synthase pdxT subunit: MSSAC_2321.
  O-Phospho-4-hydroxy-L-threonine => 4-Hydroxy-L-threonine. O-Phospho-4-hydroxy-L-threonine + H2O <=> 4-Hydroxy-L-threonine + Orthophosphate (R05086, EC 4.2.3.1). Catalysed by threonine synthase: MSSAC_2709.

[Modules complete in this genome]
  Pyridoxal phosphate biosynthesis, R5P + glyceraldehyde-3P + glutamine => pyridoxal-P (M00916)
